EMBL GEMs Bacillus horikoshii 20a: genome-scale metabolic model of Bacillus horikoshii 20a
Built automatically with CarveMe from the RefSeq genome (Machado et al. 2018, PMID 30192979).

The model has 1463 reactions, 1063 metabolites and 804 genes. Metabolites by compartment: cytosol 744, extracellular space 173, periplasm 146.
The model file names no subsystems; reactions are grouped by the subsystem or pathway that their identifiers have in BiGG, VMH, KEGG or MetaCyc, so a group may be only a fragment of its pathway.

Subsystems (reactions, genes):
- Exchange and demand reactions: 172, 0
- Cell Envelope Biosynthesis: 105, 43
- Nucleotide Salvage Pathway: 97, 59
- Cofactor and Prosthetic Group Biosynthesis: 89, 83
- Transport, Inner Membrane: 86, 43
- Transport: 84, 94
- Alternate Carbon Metabolism: 74, 61
- Glycerophospholipid metabolism: 72, 15
- Transport, Outer Membrane Porin: 66, 1
- Membrane Lipid Metabolism: 47, 20
- Arginine and proline metabolism: 29, 28
- Transport, extracellular: 27, 28
- Amino acids and related molecules: 25, 24
- Murein Recycling: 24, 11
- Inorganic Ion Transport and Metabolism: 23, 8
- Methionine Metabolism: 21, 15
- Glycolysis / Gluconeogenesis: 21, 26
- Valine, leucine, and isoleucine metabolism: 19, 15
- Tyrosine, Tryptophan, and Phenylalanine Metabolism: 19, 21
- Reactions with no subsystem: 19, 19
- Purine and Pyrimidine Biosynthesis: 18, 21
- Transport, Outer Membrane: 16, 1
- Threonine and Lysine Metabolism: 14, 19
- Cysteine Metabolism: 13, 16
- Carbohydrates and related molecules: 12, 9
- Citric Acid Cycle: 11, 16
- Pyruvate metabolism: 10, 8
- Oxidative Phosphorylation: 10, 14
- Glycine and Serine Metabolism: 10, 10
- Nucleotides and nucleic acids: 9, 7
- Folate Metabolism: 9, 8
- Histidine metabolism: 8, 7
- Pentose phosphate pathway: 8, 10
- Murein Biosynthesis: 8, 4
- Valine, leucine and isoleucine degradation: 7, 9
- 4 hydroxyphenylacetate catabolism: 6, 3
- Lipids: 6, 7
- Alanine and Aspartate Metabolism: 6, 7
- Methylglyoxal Metabolism: 6, 8
- Anaplerotic Reactions: 6, 7
- Nitrogen metabolism: 6, 2
- Aromatic Compounds Degradation, B Ketoadipate pathway: 5, 2
- Galactose metabolism: 5, 1
- Butanoate metabolism: 5, 5
- Amino Acid Metabolism: 5, 5
- Sulfur metabolism: 5, 2
- Purine metabolism: 5, 6
- NAD Metabolism: 5, 4
- Aromatic Compounds Degradation, Toluene Pathway: 4, 3
- Nucleotide Metabolism: 4, 4
- Coenzymes and prosthetic groups: 4, 4
- Pyrimidine metabolism: 4, 3
- Glutamate metabolism: 4, 4
- Tyrosine metabolism: 3, 2
- Fatty Acid Degradation: 3, 9
- Glycerolipid metabolism: 3, 4
- Membrane bioenergetics: 3, 6
- Fatty acid activation: 3, 5
- Energy Metabolism: 3, 3
- Glyoxylate and dicarboxylate metabolism: 3, 4
- Glycine, serine, alanine, and threonine metabolism: 3, 2
- Propanoate metabolism: 2, 3
- Redox Metabolism: 2, 2
- Glycine, serine and threonine metabolism: 2, 4
- Alternate Carbon and Nitrogen source, Amines and Polyamines Metabolism: 2, 2
- Aromatic Compound degradation: 2, 1
- Other Amino Acid Metabolism: 2, 1
- Riboflavin metabolism: 2, 2
- Fructose and mannose metabolism: 2, 2
- Phosphate and sulfur: 2, 0
- Glyoxylate Metabolism: 2, 2
- Central Metabolism: 2, 3
- Biomass and maintenance functions: 2, 3
- TCA cycle: 2, 3
- Gluconeogenesis: 2, 0
- Ubiquinone and other terpenoid-quinone biosynthesis: 1, 1
- Benzoate degradation: 1, 2
- Urea cycle and metabolism of amino groups: 1, 1
- Vitamins & Cofactor Biosynthesis: 1, 1
- Alternate Carbon, Butanediol Metabolism: 1, 3
- Purine metabolism (De novo): 1, 2
- Stickland Reaction: 1, 1
- ATP-driven transport: 1, 3
- Secondary transporters: 1, 0
- Folate biosynthesis: 1, 1
- Pyrimidine catabolism: 1, 1
- One carbon pool by folate: 1, 2
- Calvin cycle/Pentose phosphate pathway: 1, 0
- Glutathione metabolism: 1, 1
- Channel-type facilitator: 1, 6
- Laminarine Metabolism: 1, 1
- Starch and sucrose metabolism: 1, 2
- 1 2 Propanediol Catabolism: 1, 2
- Inositol Metabolism: 1, 1
- Nicotinate and nicotinamide metabolism: 1, 1
- Photorespiration/Glyoxylate Degredation: 1, 1
- Fatty Acid Metabolism: 1, 0
- Respiration: 1, 1
- Vitamins and Cofactor Biosynthesis: 1, 1
- Starch metabolism: 1, 1
- Raffinose Metabolism: 1, 1
- Nucleotides: 1, 1
- Alanine, aspartate and glutamate metabolism: 1, 0
- Oxidoreduction of electron transfer metabolites: 1, 1
- SUCC transport: 1, 1
- FUM transport: 1, 0
- SUC transport: 1, 0
- Lipopolysaccharide biosynthesis: 1, 1
- Cofactor and Prosthetic Group Metabolism: 1, 3
- Thiamine metabolism: 1, 1
- Tryptophan metabolism: 1, 2
- Aminosugar metabolism: 1, 1
- UREA CYCLE: 1, 0

Biomass reaction Biomass reaction: 0.000215957 10-Formyltetrahydrofolate + 0.497466 L-Alanine + 0.000215957 S-Adenosyl-L-methionine + 0.286451 L-Arginine + 0.233442 L-Asparagine + 0.233442 L-Aspartate + 52.4155 ATP + 0.00504062 Calcium + 0.00504062 Chloride + 0.000557809 Coenzyme A + 9.68419e-05 Co2+ + 0.129292 CTP + 0.000686609 Cu2+ + 0.0886878 L-Cysteine + 0.0253397 DATP + 0.0261638 DCTP + 0.0261638 DGTP + 0.0253397 DTTP + 0.000215957 Flavin adenine dinucleotide oxidized + 0.00650293 Fe2+ + 0.00756142 Fe3+ + 0.254849 L-Glutamine + 0.254849 L-Glutamate + 0.59329 Glycine + 0.208303 GTP + 47.0666 H2O + 0.0917461 L-Histidine + 0.281354 L-Isoleucine + 0.189029 Potassium + 0.436303 L-Leucine + 0.332324 L-Lysine + 0.148832 L-Methionine + 0.00840103 Magnesium + 0.000215957 5,10-Methylenetetrahydrofolate + 0.000669178 Mn2+ + 9.68419e-05 Menaquinol 8 + 0.00177318 Nicotinamide adenine dinucleotide + 0.000432883 Nicotinamide adenine dinucleotide phosphate + 0.179414 L-Phenylalanine + 0.214074 L-Proline + 0.000215957 Pyridoxal 5'-phosphate + 0.000215957 Riboflavin + 0.208977 L-Serine + 0.004201 Sulfate + 0.000215957 5,6,7,8-Tetrahydrofolate + 0.000215957 Thiamine diphosphate + 0.245675 L-Threonine + 0.0550478 L-Tryptophan + 0.133541 L-Tyrosine + 0.0968419 Undecaprenyl-diphospho-N-acetylmuramoyl-(N-acetylglucosamine)-L-ala-D-glu-meso-2,6-diaminopimeloyl-D-ala-D-ala + 0.139553 UTP + 0.409798 L-Valine + 0.000330231 Zinc => 52.2462 ADP + 52.2462 H+ + 52.242 Phosphate + 0.749462 Diphosphate